Target: DUSP19
Organism: Homo sapiens
Evidence: text mining, prediction, high-throughput screens or automatic expansion of pathway diagrams; not curated as such by hand
Identifier: Q8WTR2
Protein name: Dual specificity protein phosphatase 19

Text-mined or predicted regulation:
Transcription factors without a cited paper, each regulates transcription of DUSP19: CEBPA, FOS, STAT1 [PAZAR, DoRothEA confidence D]